Protein lipoylation via endogenous pathway in Anopheles minimus

Class: Protein modification. Proteins placed by automatic annotation (unreviewed entries).

Sub-pathway: protein N(6)-(lipoyl)lysine from octanoyl-[acyl-carrier-protein]
Step 2 of 2: lipoyl synthase (EC 2.8.1.8). Genes: AMIN001308 (A0A182VTB7)
  [[Fe-S] cluster scaffold protein carrying a second [4Fe-4S](2+) cluster] + N(6)-octanoyl-L-lysyl-[protein] + 2 oxidized [2Fe-2S]-[ferredoxin] + 2 S-adenosyl-L-methionine + 4 H(+) = [[Fe-S] cluster scaffold protein] + N(6)-[(R)-dihydrolipoyl]-L-lysyl-[protein] + 4 Fe(3+) + 2 hydrogen sulfide + 2 5'-deoxyadenosine + 2 L-methionine + 2 reduced [2Fe-2S]-[ferredoxin] [RHEA:16585]
